Glycerolipid metabolism in Aureimonas frigidaquae JCM 14755
Subsystem of EMBL GEMs Aureimonas frigidaquae JCM 14755, a genome-scale metabolic model of Aureimonas frigidaquae JCM 14755. It holds 3 reactions and 6 genes.
The model file names no subsystems; reactions are grouped by the subsystem or pathway that their identifiers have in BiGG, VMH, KEGG or MetaCyc, so a group may be only a fragment of its pathway.

- D-Glyceraldehyde + H+ + NADPH → Glycerol + NADP+ in the cytosol. Alcohol dehydrogenase  glycerol  NADP (EC 1.1.1.72), encoded by WP_062226312.1 or WP_062226778.1.
- ATP + Dihydroxyacetone → ADP + Dihydroxyacetone phosphate + H+ in the cytosol. Dihydroxyacetone kinase (EC 2.7.1.29), encoded by WP_062226755.1 or WP_062229184.1.
- D-Glyceraldehyde + H2O + NAD+ → (R)-Glycerate + 2 H+ + NADH in the cytosol. D-Glyceraldehyde dehydrogenase (EC 1.2.1.3), encoded by WP_062227561.1 or WP_062229185.1.

Genes: WP_062226312.1, WP_062226778.1, WP_062226755.1, WP_062229184.1, WP_062227561.1, WP_062229185.1